One subsystem of PlantCoreMetabolism v2.0.0 (sshameer/Vallarino_et_al_2021), a genome-scale metabolic model of Solanum lycopersicum: 4 reactions and 13 genes.

reaction | equation | compartment | EC | gene rule | PMID
SERINE-O-ACETTRAN-RXN:Serine O-acetyltransferase | L-Serine + ACETYL-COA -> CO-A + O-Acetyl-L-serine | cytoplasm | 2.3.1.30 | LOC101266998 [Solyc12g008780_._2] or LOC101253958 [Solyc02g082850_._3] or Solyc07g065340_._1 | -
ACSERLY-RXN:Cysteine synthase | 0.85 H2S + O-Acetyl-L-serine + 0.15 bHS -> 0.15 H+ + Acetate + L-Cysteine | cytoplasm | 2.5.1.47 | Solyc01g097920_._3 or LOC101246567 [Solyc01g097950_._3] or LOC101244415 [Solyc09g082060_._3] or LOC101253940 [Solyc10g012370_._3] or LOC101245992 [Solyc01g097930_._3] or LOC101255033 [Solyc01g094790_._3] or Solyc04g058120_._2 or LOC101254617 [Solyc08g014340_._3] | -
SERINE-O-ACETTRAN-RXN:Serine O-acetyltransferase | L-Serine + ACETYL-COA -> CO-A + O-Acetyl-L-serine | plastid | 2.3.1.30 | LOC101266998 [Solyc12g008780_._2] or LOC101253958 [Solyc02g082850_._3] or LOC101245503 [Solyc10g006040_._1] | -
ACSERLY-RXN:Cysteine synthase | O-Acetyl-L-serine + H2S -> L-Cysteine + Acetate | plastid | 2.5.1.47 | Solyc01g097920_._3 or LOC101246567 [Solyc01g097950_._3] or LOC101244415 [Solyc09g082060_._3] or LOC101253940 [Solyc10g012370_._3] or Solyc01g097940_._1 or LOC101245992 [Solyc01g097930_._3] or LOC101255033 [Solyc01g094790_._3] or Solyc04g058120_._2 or LOC101254617 [Solyc08g014340_._3] | -

Genes: Solyc01g097920_._3, LOC101246567, LOC101244415, LOC101253940, LOC101245992, LOC101255033, Solyc04g058120_._2, LOC101254617, Solyc01g097940_._1, LOC101266998, LOC101253958, Solyc07g065340_._1, LOC101245503

Subsystem: cysteinebiosynthesisI